Organism: Phototrophicus methaneseepsis. Proteins placed by automatic annotation (unreviewed entries).

Sub-pathway: dUMP from dCTP (dUTP route)
Step 1 of 2: dCTP deaminase (EC 3.5.4.13). Genes: dcd (G4Y79_17830, A0A7S8E708)
  dCTP + H2O + H(+) = dUTP + NH4(+) [RHEA:22680]

Pathway: dUMP biosynthesis (pyrimidine metabolism) in Phototrophicus methaneseepsis.
